Organism: Rattus norvegicus (translated from human by orthology)
Evidence: text mining, prediction, high-throughput screens or automatic expansion of pathway diagrams; not curated as such by hand

Text-mined or predicted regulation:
1. Transcription factors without a cited paper, each regulates transcription of [this gene product]: A0A8I5ZMQ8, Fos, Foxp1, Hnf4a [PAZAR, DoRothEA confidence D]; Nr3c1 [ENCODE-proximal]

Target: Phyhd1
Identifier: Q5BJP9
Protein name: Phytanoyl-CoA dioxygenase domain-containing protein 1